A KEGG organism pathway
Organism: Mycolicibacterium sediminis (Prokaryotes > Bacteria > Actinomycetota > Mycolicibacterium)
Projected from a reference pathway through KEGG orthologs, so not all of it need apply to this organism.

Reaction sequence 1:
1) UDP => dUDP. dUDP + Thioredoxin disulfide + H2O <=> Thioredoxin + UDP (R02018, EC 1.17.4.1). Catalysed by ribonucleoside-diphosphate reductase alpha chain: nrdE (MSEDJ_32240); ribonucleoside-diphosphate reductase beta chain: nrdF2 (MSEDJ_32320).
2) dUDP <=> dUTP. ATP + dUDP <=> ADP + dUTP (R02331, EC 2.7.4.6). Catalysed by nucleoside-diphosphate kinase: ndk (MSEDJ_48840).
3) dUTP => dUMP. dUTP + H2O <=> dUMP + Diphosphate (R02100, EC 3.6.1.23). Catalysed by dUTP diphosphatase: dut (MSEDJ_35920).
4) dUMP => dTMP. dUMP + 5,10-Methylenetetrahydrofolate <=> Dihydrofolate + dTMP (R02101, EC 2.1.1.45). Catalysed by thymidylate synthase: thyA (MSEDJ_35230).
5) dTMP => dTDP. ATP + dTMP <=> ADP + dTDP (R02094, EC 2.7.4.9). Catalysed by dTMP kinase: tmk (MSEDJ_27640).
6) dTDP <=> dTTP. ATP + dTDP <=> ADP + dTTP (R02093, EC 2.7.4.6). Catalysed by nucleoside-diphosphate kinase: ndk.

Reaction sequence 2:
1) UMP <=> UDP. ATP + UMP <=> ADP + UDP (R00158, EC 2.7.4.22). Catalysed by uridylate kinase: pyrH (MSEDJ_34340).
2) UDP <=> UTP. ATP + UDP <=> ADP + UTP (R00156, EC 2.7.4.6). Catalysed by nucleoside-diphosphate kinase: ndk.
3) UTP => CTP. ATP + UTP + Ammonia <=> ADP + Orthophosphate + CTP (R00571, EC 6.3.4.2). Catalysed by CTP synthase: pyrG (MSEDJ_40190). Alternatively: ATP + UTP + L-Glutamine + H2O <=> ADP + Orthophosphate + CTP + L-Glutamate (R00573, EC 6.3.4.2). Catalysed by CTP synthase: pyrG.
4) CTP <=> CDP. ATP + CDP <=> ADP + CTP (R00570, EC 2.7.4.6). Catalysed by nucleoside-diphosphate kinase: ndk.

Reaction sequence 3:
1) ADP => dADP. dADP + Thioredoxin disulfide + H2O <=> Thioredoxin + ADP (R02017, EC 1.17.4.1). Catalysed by ribonucleoside-diphosphate reductase alpha chain: nrdE; ribonucleoside-diphosphate reductase beta chain: nrdF2.
2) dADP => dATP. ATP + dADP <=> ADP + dATP (R01137, EC 2.7.4.6). Catalysed by nucleoside-diphosphate kinase: ndk.
3) New starting compound: GDP => dGDP. dGDP + Thioredoxin disulfide + H2O <=> GDP + Thioredoxin (R02019, EC 1.17.4.1). Catalysed by ribonucleoside-diphosphate reductase alpha chain: nrdE; ribonucleoside-diphosphate reductase beta chain: nrdF2.
4) dGDP => dGTP. ATP + dGDP <=> ADP + dGTP (R01857, EC 2.7.4.6). Catalysed by nucleoside-diphosphate kinase: ndk.
5) New starting compound: CDP => dCDP. dCDP + Thioredoxin disulfide + H2O <=> Thioredoxin + CDP (R02024, EC 1.17.4.1). Catalysed by ribonucleoside-diphosphate reductase alpha chain: nrdE; ribonucleoside-diphosphate reductase beta chain: nrdF2.
6) dCDP <=> dCTP. ATP + dCDP <=> ADP + dCTP (R02326, EC 2.7.4.6). Catalysed by nucleoside-diphosphate kinase: ndk.
7) New starting compound: UDP => dUDP. Reaction R02018 (nrdE, nrdF2), as in step 1 of reaction sequence 1.
8) dUDP <=> dUTP. Reaction R02331 (ndk), as in step 2 of reaction sequence 1.

Reaction sequence 4:
1) L-Glutamine => Carbamoyl phosphate. 2 ATP + L-Glutamine + HCO3- + H2O <=> 2 ADP + Orthophosphate + L-Glutamate + Carbamoyl phosphate (R00575, EC 6.3.5.5). Catalysed by carbamoyl-phosphate synthase large subunit: carB (MSEDJ_37510); carbamoyl-phosphate synthase small subunit: carA (MSEDJ_37500).
2) Carbamoyl phosphate => N-Carbamoyl-L-aspartate. Carbamoyl phosphate + L-Aspartate <=> Orthophosphate + N-Carbamoyl-L-aspartate (R01397, EC 2.1.3.2). Catalysed by aspartate carbamoyltransferase catalytic subunit: pyrB (MSEDJ_37470).
3) N-Carbamoyl-L-aspartate <=> (S)-Dihydroorotate. (S)-Dihydroorotate + H2O <=> N-Carbamoyl-L-aspartate (R01993, EC 3.5.2.3). Catalysed by dihydroorotase: pyrC (MSEDJ_37480).
4) (S)-Dihydroorotate <=> Orotate. (S)-Dihydroorotate + Quinone <=> Orotate + Hydroquinone (R01868, EC 1.3.5.2). Catalysed by dihydroorotate dehydrogenase: pyrD (MSEDJ_45990).
5) Orotate + 5-Phospho-alpha-D-ribose 1-diphosphate <=> Orotidine 5'-phosphate. Orotidine 5'-phosphate + Diphosphate <=> Orotate + 5-Phospho-alpha-D-ribose 1-diphosphate (R01870, EC 2.4.2.10). Catalysed by orotate phosphoribosyltransferase: pyrE (MSEDJ_07540).
6) Orotidine 5'-phosphate => UMP. Orotidine 5'-phosphate <=> UMP + CO2 (R00965, EC 4.1.1.23). Catalysed by orotidine-5'-phosphate decarboxylase: pyrF (MSEDJ_37520).

Further reactions:
3-Ureidopropionate => beta-Alanine. 3-Ureidopropionate + H2O <=> beta-Alanine + CO2 + Ammonia (R00905, EC 3.5.1.6). Catalysed by beta-ureidopropionase / N-carbamoyl-L-amino-acid hydrolase: MSEDJ_06510.
(R)-3-Ureidoisobutyrate => (R)-3-Amino-2-methylpropanoate. (R)-3-Ureidoisobutyrate + H2O <=> (R)-3-Amino-2-methylpropanoate + CO2 + Ammonia (R04666, EC 3.5.1.6). Catalysed by beta-ureidopropionase / N-carbamoyl-L-amino-acid hydrolase: MSEDJ_06510.
(Z)-3-Ureidoacrylate peracid => (Z)-3-Peroxyaminoacrylate. (Z)-3-Ureidoacrylate peracid + H2O <=> (Z)-3-Peroxyaminoacrylate + Carbamate (R09947, EC 3.5.1.110). Catalysed by ureidoacrylate peracid hydrolase: MSEDJ_37960.
Uracil => UMP. UMP + Diphosphate <=> Uracil + 5-Phospho-alpha-D-ribose 1-diphosphate (R00966, EC 2.4.2.9). Catalysed by uracil phosphoribosyltransferase: upp_1 (MSEDJ_26250), upp_2 (MSEDJ_44780); pyrimidine operon attenuation protein / uracil phosphoribosyltransferase: pyrR (MSEDJ_37460).
UMP => Uridine. UMP + H2O <=> Uridine + Orthophosphate (R00963, EC 3.1.3.5). Catalysed by 5'-nucleotidase: MSEDJ_34060.
dUMP => dUDP. ATP + dUMP <=> ADP + dUDP (R02098, EC 2.7.4.9). Catalysed by dTMP kinase: tmk.
dUMP => Deoxyuridine. dUMP + H2O <=> Deoxyuridine + Orthophosphate (R02102, EC 3.1.3.5). Catalysed by 5'-nucleotidase: MSEDJ_34060.
Deoxyuridine <=> Uracil. Deoxyuridine + Orthophosphate <=> Uracil + 2-Deoxy-D-ribose 1-phosphate (R02484, EC 2.4.2.4). Catalysed by thymidine phosphorylase: deoA (MSEDJ_26170).
dTMP => Thymidine. dTMP + H2O <=> Thymidine + Orthophosphate (R01569, EC 3.1.3.5). Catalysed by 5'-nucleotidase: MSEDJ_34060.
Thymidine <=> Thymine + 2-Deoxy-D-ribose 1-phosphate. Thymidine + Orthophosphate <=> Thymine + 2-Deoxy-D-ribose 1-phosphate (R01570, EC 2.4.2.4). Catalysed by thymidine phosphorylase: deoA.
dTTP => dTMP. dTTP + H2O <=> dTMP + Diphosphate (R11323, EC 3.6.1.9). Catalysed by nucleoside triphosphate diphosphatase: mazG (MSEDJ_57180).
Ureidoacrylate => Aminoacrylate + Carbamate. Ureidoacrylate + H2O <=> Aminoacrylate + Carbamate (R09980, EC 3.5.1.110). Catalysed by ureidoacrylate peracid hydrolase: MSEDJ_37960.
UTP => UMP. UTP + H2O <=> UMP + Diphosphate (R00662, EC 3.6.1.9). Catalysed by nucleoside triphosphate diphosphatase: mazG.
CTP => CMP. CTP + H2O <=> CMP + Diphosphate (R00515, EC 3.6.1.9). Catalysed by nucleoside triphosphate diphosphatase: mazG.
CMP => Cytidine. CMP + H2O <=> Cytidine + Orthophosphate (R00511, EC 3.1.3.5). Catalysed by 5'-nucleotidase: MSEDJ_34060.
CMP <=> CDP. ATP + CMP <=> ADP + CDP (R00512, EC 2.7.4.25). Catalysed by CMP/dCMP kinase: cmk (MSEDJ_40260).
dCMP => Deoxycytidine. dCMP + H2O <=> Deoxycytidine + Orthophosphate (R01664, EC 3.1.3.5). Catalysed by 5'-nucleotidase: MSEDJ_34060.
dCMP <=> dCDP. ATP + dCMP <=> ADP + dCDP (R01665, EC 2.7.4.25). Catalysed by CMP/dCMP kinase: cmk.
2'-Deoxy-5-hydroxymethylcytidine-5'-diphosphate => 2'-Deoxy-5-hydroxymethylcytidine-5'-triphosphate. 2'-Deoxy-5-hydroxymethylcytidine-5'-diphosphate + ATP <=> 2'-Deoxy-5-hydroxymethylcytidine-5'-triphosphate + ADP (R00139, EC 2.7.4.6). Catalysed by nucleoside-diphosphate kinase: ndk.
Deoxycytidine => Deoxyuridine. Deoxycytidine + H2O <=> Deoxyuridine + Ammonia (R02485, EC 3.5.4.5). Catalysed by cytidine deaminase: MSEDJ_26160.
dCTP => dUTP. dCTP + H2O <=> dUTP + Ammonia (R02325, EC 3.5.4.13). Catalysed by dCTP deaminase: dcd (MSEDJ_17790).
Cytidine => Uridine. Cytidine + H2O <=> Uridine + Ammonia (R01878, EC 3.5.4.5). Catalysed by cytidine deaminase: MSEDJ_26160.

Name of this pathway: Pyrimidine metabolism - Mycolicibacterium sediminis
KEGG pathway msei00240
Class: Metabolism > Nucleotide metabolism

Modules complete in this genome:
Pyrimidine ribonucleotide biosynthesis, UMP => UDP/UTP,CDP/CTP (M00052)
Deoxyribonucleotide biosynthesis, ADP/GDP/CDP/UDP => dATP/dGTP/dCTP/dUTP (M00053)
Pyrimidine deoxyribonucleotide biosynthesis, UDP => dTTP (M00938)
